Organism: Chitinophaga terrae (ex Kim and Jung 2007). Proteins placed by automatic annotation (unreviewed entries).

Sub-pathway: phenylpyruvate from prephenate
Step 1 of 1: prephenate dehydratase (EC 4.2.1.51). Genes: SAMN05660909_02433 (A0A1H4C3Y0)
  prephenate + H(+) = 3-phenylpyruvate + CO2 + H2O [RHEA:21648]

Pathway: L-phenylalanine biosynthesis (amino-acid biosynthesis) in Chitinophaga terrae (ex Kim and Jung 2007).
